Pyridoxal phosphate biosynthesis in Methanococcoides burtonii DSM 6242

Genome GCF_000013725.1 (Euryarchaeota); 2 of 8 orthologous groups present.

- SNZ1, Pyridoxal 5'-phosphate synthase subunit PdxS (COG0214; EC 4.3.3.6): MBUR_RS02145 (WP_011498571.1, 298 aa)
  aldehydo-D-ribose 5-phosphate + D-glyceraldehyde 3-phosphate + L-glutamine = pyridoxal 5'-phosphate + L-glutamate + phosphate + 3 H2O + H(+)
- SNZ2, Pyridoxal 5'-phosphate synthase subunit PdxT (glutamine amidotransferase) (COG0311; EC 4.3.3.6): MBUR_RS02150 (WP_011498572.1, 198 aa)
  aldehydo-D-ribose 5-phosphate + D-glyceraldehyde 3-phosphate + L-glutamine = pyridoxal 5'-phosphate + L-glutamate + phosphate + 3 H2O + H(+)
Not found in this genome: PdxB (COG1052), dxs (COG1154), pdxA (COG1995), pdxJ (COG0854), pdxK (COG2240), pdxH (COG0259)
